PpGpp biosynthesis in Streptomyces hainanensis

Class: Purine metabolism. Proteins placed by automatic annotation (unreviewed entries).

Sub-pathway: ppGpp from GTP
Step 1 of 2: GTP diphosphokinase (EC 2.7.6.5). Genes: E1283_14875 (A0A4R4TBS3)
  GTP + ATP = guanosine 3'-diphosphate 5'-triphosphate + AMP [RHEA:22088]
